UMP biosynthesis via de novo pathway in Streptomyces tsukubensis

Class: Pyrimidine metabolism. Proteins placed by automatic annotation (unreviewed entries).

Sub-pathway: (S)-dihydroorotate from bicarbonate
Step 1 of 3: carbamoyl-phosphate synthase (glutamine-hydrolyzing) (EC 6.3.5.5); glutaminase (EC 3.5.1.2). Genes: carA (B1H18_03320, A0A1V4AE70)
  hydrogencarbonate + L-glutamine + 2 ATP + H2O = carbamoyl phosphate + L-glutamate + 2 ADP + phosphate + 2 H(+) [RHEA:18633]
  L-glutamine + H2O = L-glutamate + NH4(+) [RHEA:15889]
Step 1 of 3: carbamoyl-phosphate synthase (glutamine-hydrolyzing) (EC 6.3.5.5); carbamoyl-phosphate synthase (ammonia) (EC 6.3.4.16). Genes: carB (B1H18_03315, A0A1V4AEX6)
  hydrogencarbonate + L-glutamine + 2 ATP + H2O = carbamoyl phosphate + L-glutamate + 2 ADP + phosphate + 2 H(+) [RHEA:18633]
  hydrogencarbonate + NH4(+) + 2 ATP = carbamoyl phosphate + 2 ADP + phosphate + 2 H(+) [RHEA:18029]
Step 2 of 3: aspartate carbamoyltransferase (EC 2.1.3.2). Genes: pyrB (B1H18_03335, A0A1V4AEE5)
  carbamoyl phosphate + L-aspartate = N-carbamoyl-L-aspartate + phosphate + H(+) [RHEA:20013]
Step 3 of 3: dihydroorotase (EC 3.5.2.3). Genes: pyrC (B1H18_03330, A0A1V4AFC8)
  (S)-dihydroorotate + H2O = N-carbamoyl-L-aspartate + H(+) [RHEA:24296]

Sub-pathway: orotate from (S)-dihydroorotate (quinone route)
Step 1 of 1: dihydroorotate dehydrogenase (quinone) (EC 1.3.5.2). Genes: pyrD (B1H18_03310, A0A1V4AEN0)
  (S)-dihydroorotate + a quinone = orotate + a quinol [RHEA:30187]

Sub-pathway: UMP from orotate
Step 1 of 2: orotate phosphoribosyltransferase (EC 2.4.2.10). Genes: pyrE (B1H18_24025, A0A1V4A4R5)
  orotidine 5'-phosphate + diphosphate = orotate + 5-phospho-alpha-D-ribose 1-diphosphate [RHEA:10380]
Step 2 of 2: orotidine-5'-phosphate decarboxylase (EC 4.1.1.23). Genes: pyrF (B1H18_03305, A0A1V4ADP6)
  orotidine 5'-phosphate + H(+) = UMP + CO2 [RHEA:11596]
